Exchange and demand reactions in Mycoplasma hyopneumoniae 168 L
Subsystem of AGORA2 Mycoplasma hyopneumoniae 168 L, a genome-scale metabolic model of Mycoplasma hyopneumoniae 168 L, version 2.01. It holds 2 reactions.

Boundary reactions, extracellular, both ways: dGTP; triphosphate(5-).